MapMan bin: Carbohydrate metabolism > trehalose metabolism > trehalose-6-phosphate synthase
Species: Triticum dicoccoides
Database: MapMan bin assignment (PLAZA 5.0)
Identifier: 3.3.1
Parent bin: Carbohydrate metabolism > trehalose metabolism

Genes assigned to this bin (3):
- LOC119321869 (probable alpha,alpha-trehalose-phosphate synthase [UDP-forming] 4)
- LOC119349019 (alpha,alpha-trehalose-phosphate synthase [UDP-forming] 1-like)
- TRIDC1AG050090
